A KEGG organism pathway
Organism: Alienimonas californiensis (Prokaryotes > Bacteria > Planctomycetota > Alienimonas)
Derived from the reference map by orthology, which does not show that the pathway is active here.

Reaction sequence 1:
Step 1: L-Aspartate => 4-Phospho-L-aspartate. ATP + L-Aspartate <=> ADP + 4-Phospho-L-aspartate (R00480, EC 2.7.2.4). Catalysed by aspartate kinase: lysC (CA12_17650).
Step 2: 4-Phospho-L-aspartate => L-Aspartate 4-semialdehyde. L-Aspartate 4-semialdehyde + Orthophosphate + NADP+ <=> 4-Phospho-L-aspartate + NADPH + H+ (R02291, EC 1.2.1.11). Catalysed by aspartate-semialdehyde dehydrogenase: asd (CA12_32530).
Step 3: L-Aspartate 4-semialdehyde => (2S,4S)-4-Hydroxy-2,3,4,5-tetrahydrodipicolinate. L-Aspartate 4-semialdehyde + Pyruvate <=> (2S,4S)-4-Hydroxy-2,3,4,5-tetrahydrodipicolinate + H2O (R10147, EC 4.3.3.7). Catalysed by 4-hydroxy-tetrahydrodipicolinate synthase: dapA_1 (CA12_07190), yagE (CA12_11000), dapA_3 (CA12_40900).
Step 4: (2S,4S)-4-Hydroxy-2,3,4,5-tetrahydrodipicolinate => 2,3,4,5-Tetrahydrodipicolinate. 2,3,4,5-Tetrahydrodipicolinate + NAD+ + H2O <=> (2S,4S)-4-Hydroxy-2,3,4,5-tetrahydrodipicolinate + NADH + H+ (R04198, EC 1.17.1.8). Catalysed by 4-hydroxy-tetrahydrodipicolinate reductase: dapB (CA12_40540). Alternatively: 2,3,4,5-Tetrahydrodipicolinate + NADP+ + H2O <=> (2S,4S)-4-Hydroxy-2,3,4,5-tetrahydrodipicolinate + NADPH + H+ (R04199, EC 1.17.1.8). Catalysed by 4-hydroxy-tetrahydrodipicolinate reductase: dapB.
Step 5: 2,3,4,5-Tetrahydrodipicolinate <=> LL-2,6-Diaminoheptanedioate. LL-2,6-Diaminoheptanedioate + 2-Oxoglutarate <=> 2,3,4,5-Tetrahydrodipicolinate + L-Glutamate + H2O (R07613, EC 2.6.1.83). Catalysed by LL-diaminopimelate aminotransferase: dapL (CA12_09190).
Step 6: LL-2,6-Diaminoheptanedioate <=> meso-2,6-Diaminoheptanedioate (R02735, EC 5.1.1.7). Catalysed by diaminopimelate epimerase: dapF (CA12_15870).
Step 7: meso-2,6-Diaminoheptanedioate => L-Lysine. meso-2,6-Diaminoheptanedioate <=> L-Lysine + CO2 (R00451, EC 4.1.1.20). Catalysed by diaminopimelate decarboxylase: lysA (CA12_32570), btrK (CA12_32940).

Further reactions:
  2-Oxoadipate <=> L-2-Aminoadipate. L-2-Aminoadipate + 2-Oxoglutarate <=> 2-Oxoadipate + L-Glutamate (R01939, EC 2.6.1.39). Catalysed by 2-aminoadipate transaminase: lysN (CA12_32230).
  N-Succinyl-2-L-amino-6-oxoheptanedioate <=> N-Succinyl-LL-2,6-diaminoheptanedioate. N-Succinyl-LL-2,6-diaminoheptanedioate + 2-Oxoglutarate <=> N-Succinyl-2-L-amino-6-oxoheptanedioate + L-Glutamate (R04475, EC 2.6.1.17). Catalysed by acetylornithine/N-succinyldiaminopimelate aminotransferase: argD (CA12_30560).
  meso-2,6-Diaminoheptanedioate => UDP-N-acetylmuramoyl-L-alanyl-gamma-D-glutamyl-meso-2,6-diaminopimelate. ATP + UDP-N-acetylmuramoyl-L-alanyl-D-glutamate + meso-2,6-Diaminoheptanedioate <=> ADP + Orthophosphate + UDP-N-acetylmuramoyl-L-alanyl-gamma-D-glutamyl-meso-2,6-diaminopimelate (R02788, EC 6.3.2.13). Catalysed by UDP-N-acetylmuramoyl-L-alanyl-D-glutamate--2,6-diaminopimelate ligase: murE (CA12_21700).
  UDP-N-acetylmuramoyl-L-alanyl-gamma-D-glutamyl-meso-2,6-diaminopimelate => UDP-N-acetylmuramoyl-L-alanyl-D-glutamyl-6-carboxy-L-lysyl-D-alanyl-D-alanine. ATP + UDP-N-acetylmuramoyl-L-alanyl-gamma-D-glutamyl-meso-2,6-diaminopimelate + D-Alanyl-D-alanine <=> ADP + Orthophosphate + UDP-N-acetylmuramoyl-L-alanyl-D-glutamyl-6-carboxy-L-lysyl-D-alanyl-D-alanine (R04617, EC 6.3.2.10). Catalysed by UDP-N-acetylmuramoyl-tripeptide--D-alanyl-D-alanine ligase: murF (CA12_21710).
  L-Homoserine <=> L-Aspartate 4-semialdehyde. L-Homoserine + NAD+ <=> L-Aspartate 4-semialdehyde + NADH + H+ (R01773, EC 1.1.1.3). Catalysed by homoserine dehydrogenase: hom (CA12_36060).
  L-Homoserine <=> L-Aspartate 4-semialdehyde. L-Homoserine + NADP+ <=> L-Aspartate 4-semialdehyde + NADPH + H+ (R01775, EC 1.1.1.3). Catalysed by homoserine dehydrogenase: hom.

The pathway described above: Lysine biosynthesis - Alienimonas californiensis
KEGG pathway acaf00300
Class: Metabolism > Amino acid metabolism

Modules complete in this genome:
  Lysine biosynthesis, DAP aminotransferase pathway, aspartate => lysine (M00527)
